Organism: Eragrostis curvula
Source: MapMan bin assignment (PLAZA 5.0)

Genes assigned to this bin (12):
EJB05_00606, EJB05_01100, EJB05_11270, EJB05_20986, EJB05_25929, EJB05_25953, EJB05_39072, EJB05_49483, EJB05_49491, EJB05_49492, EJB05_49499, EJB05_57013

MapMan bin: RNA biosynthesis > DNA-dependent RNA polymerase (Pol) complexes > Pol I-V shared regulatory components > subunit 9
Identifier: 15.1.6.7
Parent bin: RNA biosynthesis > DNA-dependent RNA polymerase (Pol) complexes > Pol I-V shared regulatory components
